D-alanine biosynthesis in Nocardia pseudobrasiliensis

Class: Amino-acid biosynthesis. Proteins placed by automatic annotation (unreviewed entries).

Sub-pathway: D-alanine from L-alanine
Step 1 of 1: alanine racemase (EC 5.1.1.1). Genes: DFR76_108261 (A0A370I109)
  L-alanine = D-alanine [RHEA:20249]
